Mitotic Metaphase and Anaphase

Organism: Drosophila melanogaster
Source: Reactome R-DME-2555396

Inferred computationally, by protein orthology, from the curated human pathway; names of forms and residue numbers follow that pathway's proteins.

Part of: M Phase
Child pathways:
- Mitotic Metaphase/Anaphase Transition (followed by: Mitotic Anaphase)
- Mitotic Anaphase

Participating genes (sub-pathways included) (94): APC10, APC4, APC7, Ankle2, CG8188, CHMP2B, Cdc16, Cdc23, Cdc27, Cdk1, CycB, Elys, Fs(2)Ket, Ist1, LBR, Ndc1, Nup107, Nup133, Nup154, Nup160, Nup188, Nup205, Nup214, Nup35, Nup37, Nup43, Nup44A, Nup75, Nup93-2, Nup98-96, Pp2A-29B, Prosalpha1, Prosalpha2, Prosalpha3, Prosalpha4, Prosalpha4T1, Prosalpha4T2, Prosalpha5, Prosalpha6, Prosalpha7, Prosbeta1, Prosbeta2, Prosbeta3, Prosbeta4, Prosbeta5, Prosbeta7, Ran, RanGAP, Rca1, Rcc1, RpL40, RpS27A, Rpn1, Rpn11, Rpn12, Rpn13, Rpn2, Rpn3, Rpn5, Rpn6, Rpn7, Rpn8, Rpn9, Rpt1, Rpt2, Rpt3, Rpt4, Rpt5, Rpt6, Sec13, Sirt2, Ubc2, Ubi-p5E, Ubi-p63E, Vps2, Vps20, Vps24, Vps4, baf, ball, bsd, eff, fzy, ida, l(2)gd1, lmgA, mr, mts, polo, shrb, shtd, spas, tws, vih